Organism: Gilliamella bombicola. Proteins placed by automatic annotation (unreviewed entries).

Sub-pathway: malonyl-CoA from acetyl-CoA
Step 1 of 1: biotin carboxylase (EC 6.3.4.14). Genes: GA0061081_103184 (A0A1C4AXP1)
  N(6)-biotinyl-L-lysyl-[protein] + hydrogencarbonate + ATP = N(6)-carboxybiotinyl-L-lysyl-[protein] + ADP + phosphate + H(+) [RHEA:13501]
Step 1 of 1: acetyl-CoA carboxytransferase (EC 2.1.3.15). Genes: accD (GA0061081_10641, A0A1C4BX69), accA (GA0061081_1127, A0A1C4CYM3)
  N(6)-carboxybiotinyl-L-lysyl-[protein] + acetyl-CoA = N(6)-biotinyl-L-lysyl-[protein] + malonyl-CoA [RHEA:54728]

Pathway: malonyl-CoA biosynthesis (lipid metabolism) in Gilliamella bombicola.
